Ergosterol biosynthesis in Dothistroma septosporum NZE10

Class: Steroid metabolism. Proteins placed by automatic annotation (unreviewed entries).

Other members. Genes: DOTSEDRAFT_90424 (N1PG90)
